Organism: Pasteurella multocida sub multocida Pm70, genome GCF_000006825.1 (Gammaproteobacteria); 10 of 11 orthologous groups of one pathway present.

- PrsA, Phosphoribosylpyrophosphate synthetase (COG0462; EC 2.7.6.1): PM_RS01250 (WP_005724296.1, 315 aa)
- HisG, ATP phosphoribosyltransferase (COG0040; EC 2.4.2.17): PM_RS06220 (WP_005717575.1, 299 aa)
- HisI2, Phosphoribosyl-ATP pyrophosphohydrolase (COG0140; EC 3.6.1.31): PM_RS06275 (WP_010907073.1, 201 aa)
- HisI1, Phosphoribosyl-AMP cyclohydrolase (COG0139; EC 3.5.4.19): PM_RS06275 (WP_010907073.1, 201 aa)
- HisA, Phosphoribosylformimino-5-aminoimidazole carboxamide ribonucleotide (ProFAR) isomerase (COG0106; EC 5.3.1.16): PM_RS06260 (WP_010907070.1, 249 aa)
- HisF, Imidazole glycerol-phosphate, synthase subunit (COG0107; EC 4.3.2.10): PM_RS06265 (WP_010907071.1, 256 aa)
- HisH, Imidazole glycerol-phosphate synthase, glutamine amidotransferase subunit (COG0118; EC 4.3.2.10): PM_RS06255 (WP_010907069.1, 198 aa)
- HisB2, Imidazole glycerol-phosphate dehydratase (COG0131; EC 4.2.1.19): PM_RS06245 (WP_010907067.1, 363 aa)
- HisB1/GmhB, Histidinol phosphatase, HAD superfamily (COG0241; EC 3.1.3.15): PM_RS06245 (WP_010907067.1, 363 aa), PM_RS08985 (WP_010907307.1, 184 aa)
- HisD, Histidinol dehydrogenase (COG0141; EC 1.1.1.23): PM_RS06235 (WP_010907065.1, 428 aa)
Not found in this genome: HIS2 (COG1387)

Pathway or system: Histidine biosynthesis.
